L-kynurenine degradation in Glareola pratincola

Class: Amino-acid degradation. Proteins placed by automatic annotation (unreviewed entries).

Sub-pathway: kynurenate from L-kynurenine
Step 1 of 2: kynurenine--oxoglutarate transaminase (EC 2.6.1.7); cysteine-S-conjugate beta-lyase (EC 4.4.1.13); kynurenine--glyoxylate transaminase (EC 2.6.1.63). Genes: Kyat3 (GLAPRA_R13937, A0A7L4LZ58)
  L-kynurenine + 2-oxoglutarate = kynurenate + L-glutamate + H2O [RHEA:65560]
  an S-substituted L-cysteine + H2O = a thiol + pyruvate + NH4(+) [RHEA:18121]
  L-kynurenine + glyoxylate = kynurenate + glycine + H2O [RHEA:65896]
  3-hydroxy-L-kynurenine + glyoxylate = xanthurenate + glycine + H2O [RHEA:65900]
